# Terpenoid backbone biosynthesis - Sorex araneus (European shrew)
KEGG pathway sara00900
Organism: Sorex araneus (European shrew) (Eukaryotes > Animals > Mammals > Eulipotyphla)
Genes are placed on KEGG's reference pathway by orthology. The organism may not use every step.
Class: Metabolism > Metabolism of terpenoids and polyketides

[C5 isoprenoid biosynthesis, mevalonate pathway (module M00095, complete in this genome)]
Step 1: Acetyl-CoA <=> Acetoacetyl-CoA. 2 Acetyl-CoA <=> CoA + Acetoacetyl-CoA (R00238, EC 2.3.1.9). Catalysed by acetyl-CoA C-acetyltransferase: ACAT2 (101537078), ACAT1 (101551141).
Step 2: Acetoacetyl-CoA + Acetyl-CoA => (S)-3-Hydroxy-3-methylglutaryl-CoA. (S)-3-Hydroxy-3-methylglutaryl-CoA + CoA <=> Acetyl-CoA + H2O + Acetoacetyl-CoA (R01978, EC 2.3.3.10). Catalysed by hydroxymethylglutaryl-CoA synthase: HMGCS2 (101540249), HMGCS1 (101544158).
Step 3: (S)-3-Hydroxy-3-methylglutaryl-CoA => (R)-Mevalonate. (R)-Mevalonate + CoA + 2 NADP+ <=> (S)-3-Hydroxy-3-methylglutaryl-CoA + 2 NADPH + 2 H+ (R02082, EC 1.1.1.34). Catalysed by hydroxymethylglutaryl-CoA reductase (NADPH): HMGCR (101539442).
Step 4: (R)-Mevalonate => (R)-5-Phosphomevalonate. ATP + (R)-Mevalonate <=> ADP + (R)-5-Phosphomevalonate (R02245, EC 2.7.1.36). Catalysed by mevalonate kinase: MVK (101547612).
Step 5: (R)-5-Phosphomevalonate => (R)-5-Diphosphomevalonate. ATP + (R)-5-Phosphomevalonate <=> ADP + (R)-5-Diphosphomevalonate (R03245, EC 2.7.4.2). Catalysed by phosphomevalonate kinase: PMVK (101556297).
Step 6: (R)-5-Diphosphomevalonate => Isopentenyl diphosphate. ATP + (R)-5-Diphosphomevalonate <=> ADP + Orthophosphate + Isopentenyl diphosphate + CO2 (R01121, EC 4.1.1.33). Catalysed by diphosphomevalonate decarboxylase: MVD (101549329).
Step 7: Isopentenyl diphosphate <=> Dimethylallyl diphosphate (R01123, EC 5.3.3.2). Catalysed by isopentenyl-diphosphate Delta-isomerase: IDI2 (101542787), IDI1 (101543063).

[C10-C20 isoprenoid biosynthesis, non-plant eukaryotes (module M00367, complete in this genome)]
Step 1: Dimethylallyl diphosphate + Isopentenyl diphosphate => Geranyl diphosphate. Dimethylallyl diphosphate + Isopentenyl diphosphate <=> Diphosphate + Geranyl diphosphate (R01658, EC 2.5.1.1). Catalysed by farnesyl diphosphate synthase: FDPS (101558646); geranylgeranyl diphosphate synthase, type III: GGPS1 (101544477).
Step 2: Geranyl diphosphate + Isopentenyl diphosphate => trans,trans-Farnesyl diphosphate. Geranyl diphosphate + Isopentenyl diphosphate <=> Diphosphate + trans,trans-Farnesyl diphosphate (R02003, EC 2.5.1.10). Catalysed by farnesyl diphosphate synthase: FDPS; geranylgeranyl diphosphate synthase, type III: GGPS1.
Step 3: trans,trans-Farnesyl diphosphate + Isopentenyl diphosphate => Geranylgeranyl diphosphate. trans,trans-Farnesyl diphosphate + Isopentenyl diphosphate <=> Diphosphate + Geranylgeranyl diphosphate (R02061, EC 2.5.1.29). Catalysed by geranylgeranyl diphosphate synthase, type III: GGPS1.

[Further reactions]
* trans,trans-Farnesyl diphosphate => ditrans,polycis-Polyprenyl diphosphate. trans,trans-Farnesyl diphosphate + n Isopentenyl diphosphate <=> ditrans,polycis-Polyprenyl diphosphate + n Diphosphate (R05556, EC 2.5.1.87). Catalysed by ditrans,polycis-polyprenyl diphosphate synthase: DHDDS (101555358); dehydrodolichyl diphosphate syntase complex subunit NUS1: NUS1 (101547605).
* trans,trans-Farnesyl diphosphate => all-trans-Decaprenyl diphosphate. trans,trans-Farnesyl diphosphate + 7 Isopentenyl diphosphate <=> all-trans-Decaprenyl diphosphate + 7 Diphosphate (R09249, EC 2.5.1.91). Catalysed by decaprenyl-diphosphate synthase subunit 1: PDSS1 (101559122); decaprenyl-diphosphate synthase subunit 2: PDSS2 (101554997).
* trans,trans-Farnesyl diphosphate => S-Farnesyl protein. trans,trans-Farnesyl diphosphate + Protein-cysteine <=> S-Farnesyl protein + Diphosphate (R09844, EC 2.5.1.58). Catalysed by protein farnesyltransferase subunit beta: FNTB (101555126); protein farnesyltransferase/geranylgeranyltransferase type-1 subunit alpha: FNTA (101537908).
* S-Farnesyl protein => Protein C-terminal S-farnesyl-L-cysteine. S-Farnesyl protein + H2O <=> Protein C-terminal S-farnesyl-L-cysteine + Peptide (R09845, EC 3.4.24.84). Catalysed by STE24 endopeptidase: ZMPSTE24 (101548061); intramembrane prenyl-peptidase: RCE1 (101546754).
* Protein C-terminal S-farnesyl-L-cysteine => Protein C-terminal S-farnesyl-L-cysteine methyl ester. S-Adenosyl-L-methionine + Protein C-terminal S-farnesyl-L-cysteine <=> S-Adenosyl-L-homocysteine + Protein C-terminal S-farnesyl-L-cysteine methyl ester (R04496, EC 2.1.1.100). Catalysed by protein-S-isoprenylcysteine O-methyltransferase: ICMT (101544947).
* Farnesylcysteine => 2-trans,6-trans-Farnesal. Farnesylcysteine + Oxygen + H2O <=> 2-trans,6-trans-Farnesal + L-Cysteine + Hydrogen peroxide (R09562, EC 1.8.3.5, 1.8.3.6). Catalysed by prenylcysteine oxidase / farnesylcysteine lyase: PCYOX1 (101543825).

[Modules complete in this genome]
* C10-C20 isoprenoid biosynthesis, non-plant eukaryotes (M00367)
* C5 isoprenoid biosynthesis, mevalonate pathway (M00095)
